beta-Alanine metabolism - Drechmeria coniospora
KEGG pathway dcon00410
Organism: Drechmeria coniospora (Eukaryotes > Fungi > Ascomycetes > Sordariomycetes)
Genes are placed on KEGG's reference pathway by orthology. The organism may not use every step.
Class: Metabolism > Metabolism of other amino acids

## Malonate semialdehyde pathway, propanoyl-CoA => acetyl-CoA (module M00013, partly present)
1) Propanoyl-CoA <=> Propenoyl-CoA. Reaction R04432 or R12356. No gene is listed for this step.
2) Propenoyl-CoA <=> 3-Hydroxypropionyl-CoA. 3-Hydroxypropionyl-CoA <=> Propenoyl-CoA + H2O (R03045, EC 4.2.1.17, 4.2.1.-). Catalysed by enoyl-CoA hydratase: DCS_01207 (63713850), DCS_02498 (63715141); multifunctional beta-oxidation protein: DCS_00658 (63713301).
3) 3-Hydroxypropionyl-CoA <=> 3-Hydroxypropanoate. 3-Hydroxypropanoate + CoA <=> 3-Hydroxypropionyl-CoA + H2O (R03158, EC 3.1.2.4). Catalysed by 3-hydroxyisobutyryl-CoA hydrolase: DCS_02669 (63715312).
4) 3-Hydroxypropanoate <=> 3-Oxopropanoate. 3-Hydroxypropanoate + NAD+ <=> 3-Oxopropanoate + NADH + H+ (R01608, EC 1.1.1.59). Catalysed by 3-hydroxyisobutyrate/3-hydroxypropionate dehydrogenase: DCS_00242 (63712885).
5) 3-Oxopropanoate => Acetyl-CoA. 3-Oxopropanoate + CoA + NAD+ <=> Acetyl-CoA + CO2 + NADH + H+ (R00705, EC 1.2.1.18, 1.2.1.27). Catalysed by malonate-semialdehyde dehydrogenase (acetylating) / methylmalonate-semialdehyde dehydrogenase: DCS_04728 (63717371). Alternatively: 3-Oxopropanoate + CoA + NADP+ <=> Acetyl-CoA + CO2 + NADPH + H+ (R00706, EC 1.2.1.18). Catalysed by malonate-semialdehyde dehydrogenase (acetylating) / methylmalonate-semialdehyde dehydrogenase: DCS_04728.

## Further reactions
- beta-Alanine <=> 3-Oxopropanoate. beta-Alanine + 2-Oxoglutarate <=> 3-Oxopropanoate + L-Glutamate (R00908, EC 2.6.1.19). Catalysed by 4-aminobutyrate aminotransferase / (S)-3-amino-2-methylpropionate transaminase: DCS_02584 (63715227).
- beta-Alanine => Pantothenate. ATP + (R)-Pantoate + beta-Alanine <=> AMP + Diphosphate + Pantothenate (R02473, EC 6.3.2.1). Catalysed by pantoate--beta-alanine ligase: DCS_03096 (63715739).
- L-Aspartate => beta-Alanine. L-Aspartate <=> beta-Alanine + CO2 (R00489, EC 4.1.1.15). Catalysed by glutamate decarboxylase: DCS_05101 (63717744), DCS_06765 (63719408), DCS_08102 (63720745).
- Spermine => Spermidine + 3-Aminopropanal. Spermine + Oxygen + H2O <=> Spermidine + 3-Aminopropanal + Hydrogen peroxide (R09076, EC 1.5.3.16). Catalysed by polyamine oxidase: DCS_01917 (63714560).
- 3-Aminopropanal => beta-Alanine. 3-Aminopropanal + NAD+ + H2O <=> beta-Alanine + NADH + H+ (R00904, EC 1.2.1.3). Catalysed by aldehyde dehydrogenase (NAD+): DCS_02338 (63714981), DCS_03094 (63715737), DCS_04635 (63717278).
- Spermidine => 1,3-Diaminopropane + 4-Aminobutyraldehyde. Spermidine + Oxygen + H2O <=> 1,3-Diaminopropane + 4-Aminobutyraldehyde + Hydrogen peroxide (R01914, EC 1.5.3.14). Catalysed by polyamine oxidase: DCS_01917.
- 4-Aminobutyraldehyde => 4-Aminobutanoate. 4-Aminobutyraldehyde + NAD+ + H2O <=> 4-Aminobutanoate + NADH + H+ (R02549, EC 1.2.1.3). Catalysed by aldehyde dehydrogenase (NAD+): DCS_02338, DCS_03094, DCS_04635.
- 1,3-Diaminopropane => 3-Aminopropanal. 1,3-Diaminopropane + Oxygen + H2O <=> 3-Aminopropanal + Ammonia + Hydrogen peroxide (R03139, EC 1.4.3.21). Catalysed by primary-amine oxidase: DCS_04637 (63717280), DCS_04996 (63717639).
